# Protein modification > phosphorylation > TKL protein kinase superfamily > MLK protein kinase families > protein kinase (MLK-II)

Organism: Helianthus annuus
Source: MapMan bin assignment (PLAZA 5.0)

Genes assigned to this bin (2):
- HanXRQChr13g0403061
- HanXRQChr10g0302851

Identifier: 18.4.1.31.2
Parent bin: Protein modification > phosphorylation > TKL protein kinase superfamily > MLK protein kinase families
